Organism: Oryza alta
Source: MapMan bin assignment (PLAZA 5.0)

Genes assigned to this bin (22):
GWHGAZTO094739, GWHGAZTO006959, GWHGAZTO080210, GWHGAZTO030557, GWHGAZTO062603, GWHGAZTO010402, GWHGAZTO073185, GWHGAZTO021562, GWHGAZTO032067, GWHGAZTO043618, GWHGAZTO019041, GWHGAZTO046050, GWHGAZTO071304, GWHGAZTO059293, GWHGAZTO079413, GWHGAZTO019624, GWHGAZTO048175, GWHGAZTO070663, GWHGAZTO091157, GWHGAZTO047992, GWHGAZTO029733, GWHGAZTO013641

MapMan bin: Phytohormone action > cytokinin > perception and signal transduction > A-type ARR response negative regulator
Identifier: 11.4.2.5
Parent bin: Phytohormone action > cytokinin > perception and signal transduction
